tRNA modification in Christensenella minuta DSM 22607

Genome GCF_003628755.1 (Clostridia); 35 of 67 orthologous groups present.

- DusA, tRNA-dihydrouridine synthase (COG0042; EC 1.3.1.91): B1H56_RS05780 (WP_066517910.1, 314 aa)
  (1) 5,6-dihydrouridine(20) in tRNA + NADP(+) = uridine(20) in tRNA + NADPH + H(+). (2) 5,6-dihydrouridine(20) in tRNA + NAD(+) = uridine(20) in tRNA + NADH + H(+)
- MiaA, tRNA A37 N6-isopentenylltransferase MiaA (COG0324; EC 2.5.1.75): B1H56_RS03740 (WP_066518813.1, 303 aa)
  adenosine(37) in tRNA + dimethylallyl diphosphate = N(6)-dimethylallyladenosine(37) in tRNA + diphosphate
- MiaB, tRNA A37 methylthiotransferase MiaB (COG0621; EC 2.8.4.3): B1H56_RS02805 (WP_242862174.1, 431 aa), B1H56_RS03465 (WP_066518947.1, 441 aa), B1H56_RS03755 (WP_242862033.1, 448 aa)
  N(6)-dimethylallyladenosine(37) in tRNA + (sulfur carrier)-SH + AH2 + 2 S-adenosyl-L-methionine = 2-methylsulfanyl-N(6)-dimethylallyladenosine(37) in tRNA + (sulfur carrier)-H + 5'-deoxyadenosine + L-methionine + A + S-adenosyl-L-homocysteine + 2 H(+)
- TsaB, tRNA A37 threonylcarbamoyladenosine modification protein TsaB (COG1214): B1H56_RS05270 (WP_066518168.1, 224 aa)
- TsaC, tRNA A37 threonylcarbamoyladenosine synthetase subunit TsaC/SUA5/YrdC (COG0009; EC 2.7.7.87): B1H56_RS00140 (WP_066523471.1, 352 aa)
  L-threonine + hydrogencarbonate + ATP = L-threonylcarbamoyladenylate + diphosphate + H2O
- TsaD, tRNA A37 threonylcarbamoyltransferase TsaD (COG0533; EC 2.3.1.234): B1H56_RS03860 (WP_066518772.1, 305 aa), B1H56_RS06105 (WP_066517793.1, 335 aa)
  L-threonylcarbamoyladenylate + adenosine(37) in tRNA = N(6)-L-threonylcarbamoyladenosine(37) in tRNA + AMP + H(+)
- TsaE, tRNA A37 threonylcarbamoyladenosine biosynthesis protein TsaE (COG0802): B1H56_RS05275 (WP_066518166.1, 141 aa)
- TcdA, tRNA A37 threonylcarbamoyladenosine dehydratase (COG1179): B1H56_RS04025 (WP_066518701.1, 233 aa)
- TrmD, tRNA G37 N-methylase TrmD (COG0336; EC 2.1.1.228): B1H56_RS03975 (WP_066518720.1, 251 aa)
  guanosine(37) in tRNA + S-adenosyl-L-methionine = N(1)-methylguanosine(37) in tRNA + S-adenosyl-L-homocysteine + H(+)
- MnmA, tRNA U34 2-thiouridine synthase MnmA/TrmU, contains the PP-loop ATPase domain (COG0482; EC 2.8.1.13): B1H56_RS02225 (WP_066520630.1, 364 aa)
  S-sulfanyl-L-cysteinyl-[protein] + uridine(34) in tRNA + AH2 + ATP = 2-thiouridine(34) in tRNA + L-cysteinyl-[protein] + A + AMP + diphosphate + H(+)
- MnmE, tRNA U34 5-carboxymethylaminomethyl modifying GTPase MnmE/TrmE (COG0486): B1H56_RS11230 (WP_066519780.1, 451 aa)
- MnmG, tRNA U34 5-carboxymethylaminomethyl modifying enzyme MnmG/GidA (COG0445): B1H56_RS11235 (WP_066519781.1, 624 aa)
- PcnB, tRNA nucleotidyltransferase/poly(A) polymerase (COG0617; EC 2.7.7.72): B1H56_RS11335 (WP_066519837.1, 455 aa)
  a tRNA precursor + 2 CTP + ATP = a tRNA with a 3' CCA end + 3 diphosphate
- QueA, S-adenosylmethionine:tRNA-ribosyltransferase-isomerase (queuine synthetase) (COG0809; EC 2.4.99.17): B1H56_RS01650 (WP_066520369.1, 339 aa)
  7-aminomethyl-7-carbaguanosine(34) in tRNA + S-adenosyl-L-methionine = epoxyqueuosine(34) in tRNA + adenine + L-methionine + 2 H(+)
- QueE, 7-carboxy-7-deazaguanine synthase NrdG/QueE (COG0602; EC:4.3.99.3): B1H56_RS10630 (WP_066519524.1, 175 aa)
  6-carboxy-5,6,7,8-tetrahydropterin + H(+) = 7-carboxy-7-carbaguanine + NH4(+)
- QueG, Epoxyqueuosine reductase QueG (queuosine biosynthesis) (COG1600; EC 1.17.99.6): B1H56_RS04835 (WP_066518337.1, 218 aa)
  epoxyqueuosine(34) in tRNA + AH2 = queuosine(34) in tRNA + A + H2O
- SpoU, tRNA G18 (ribose-2'-O)-methylase SpoU (COG0566; EC 2.1.1.34): B1H56_RS06085 (WP_066517800.1, 253 aa), B1H56_RS07660 (WP_147554710.1, 253 aa)
  guanosine(18) in tRNA + S-adenosyl-L-methionine = 2'-O-methylguanosine(18) in tRNA + S-adenosyl-L-homocysteine + H(+)
- TadA, tRNA(Arg) A34 adenosine deaminase TadA (COG0590; EC 3.5.4.33): B1H56_RS06865 (WP_258107093.1, 148 aa)
  adenosine(34) in tRNA + H2O + H(+) = inosine(34) in tRNA + NH4(+)
- RluF, tRNA(Tyr)-35 pseudouridylate synthase RluF (COG1187): B1H56_RS03530 (WP_066518922.1, 239 aa)
- Tgt, Queuine/archaeosine tRNA-ribosyltransferase (COG0343; EC 2.4.2.29): B1H56_RS01725 (WP_066520398.1, 369 aa)
  7-aminomethyl-7-carbaguanine + guanosine(34) in tRNA = 7-aminomethyl-7-carbaguanosine(34) in tRNA + guanine
- TilS, tRNA(Ile)-lysidine synthase TilS/MesJ or tRNA-C32 2-thiocytidine synthase TtcA (COG0037; EC 6.3.4.19;EC 2.8.1.-): B1H56_RS08790 (WP_066739882.1, 241 aa), B1H56_RS08845 (WP_082771123.1, 468 aa)
  cytidine(34) in tRNA(Ile2) + L-lysine + ATP = lysidine(34) in tRNA(Ile2) + AMP + diphosphate + H(+)
- TmcAL, tRNA(Met) C34-N4-acetylcytidine synthase TmcAL (COG1323; EC 6.3.4.-): B1H56_RS03345 (WP_066519018.1, 391 aa)
- Trm4, tRNA-C34 or C48 C5-methylase Trm4/Trm9 (COG0144; EC:2.1.1.229;EC 2.1.1.-): B1H56_RS04225 (WP_066518593.1, 432 aa)
  5-(carboxymethyl)uridine(34) in tRNA + S-adenosyl-L-methionine = 5-(2-methoxy-2-oxoethyl)uridine(34) in tRNA + S-adenosyl-L-homocysteine
- TrmA, tRNA/tmRNA/rRNA uracil-C5-methylase, TrmA/RlmC/RlmD family (COG2265; EC 2.1.1.35;EC 2.1.1.189;EC 2.1.1.190): B1H56_RS07365 (WP_066523437.1, 449 aa)
  uridine(54) in tRNA + S-adenosyl-L-methionine = 5-methyluridine(54) in tRNA + S-adenosyl-L-homocysteine + H(+); uridine(747) in 23S rRNA + S-adenosyl-L-methionine = 5-methyluridine(747) in 23S rRNA + S-adenosyl-L-homocysteine + H(+); uridine(1939) in 23S rRNA + S-adenosyl-L-methionine = 5-methyluridine(1939) in 23S rRNA + S-adenosyl-L-homocysteine + H(+)
- TrmFO, Folate-dependent tRNA-U54 methylase TrmFO/GidA (COG1206; EC 2.1.1.74): B1H56_RS03930 (WP_066518734.1, 439 aa)
  (1) uridine(54) in tRNA + (6R)-5,10-methylene-5,6,7,8-tetrahydrofolate + NADH + H(+) = 5-methyluridine(54) in tRNA + (6S)-5,6,7,8-tetrahydrofolate + NAD(+). (2) uridine(54) in tRNA + (6R)-5,10-methylene-5,6,7,8-tetrahydrofolate + NADPH + H(+) = 5-methyluridine(54) in tRNA + (6S)-5,6,7,8-tetrahydrofolate + NADP(+)
- Dcm, tRNA-C38 C5-methylase DNMT2/TRDMT1 (COG0270; EC 2.1.1.204): B1H56_RS12295 (WP_197502982.1, 376 aa)
  cytidine(38) in tRNA + S-adenosyl-L-methionine = 5-methylcytidine(38) in tRNA + S-adenosyl-L-homocysteine + H(+)
- CmoM, tRNA-U34 5-carboxymethoxyuridine methylase CmoM (COG2227; EC:2.1.1.-): B1H56_RS01060 (WP_066521974.1, 244 aa), B1H56_RS04595 (WP_066739937.1, 255 aa)
- TapT, tRNA-U47 aminocarboxypropyltransferase TapT (COG1187; EC:2.5.1.25): B1H56_RS03530 (WP_066518922.1, 239 aa)
  a uridine in tRNA + S-adenosyl-L-methionine = a 3-[(3S)-3-amino-3-carboxypropyl]uridine in tRNA + S-methyl-5'-thioadenosine + H(+)
- TrmK, tRNA-A22 N1-methylase (COG2384; EC 2.1.1.217): B1H56_RS04365 (WP_066651109.1, 226 aa)
  adenosine(22) in tRNA + S-adenosyl-L-methionine = N(1)-methyladenosine(22) in tRNA + S-adenosyl-L-homocysteine + H(+)
- TrmL, tRNA(Leu) C34 or U34 (ribose-2'-O)-methylase TrmL, contains SPOUT domain (COG0219; EC 2.1.1.207): B1H56_RS08060 (WP_066521705.1, 154 aa)
  (1) cytidine(34) in tRNA + S-adenosyl-L-methionine = 2'-O-methylcytidine(34) in tRNA + S-adenosyl-L-homocysteine + H(+). (2) 5-carboxymethylaminomethyluridine(34) in tRNA(Leu) + S-adenosyl-L-methionine = 5-carboxymethylaminomethyl-2'-O-methyluridine(34) in tRNA(Leu) + S-adenosyl-L-homocysteine + H(+)
- TrmN6, tRNA1(Val) A37 N6-methylase TrmN6 (COG4123; EC 2.1.1.223): B1H56_RS05650 (WP_066517971.1, 240 aa)
  adenosine(37) in tRNA1(Val) + S-adenosyl-L-methionine = N(6)-methyladenosine(37) in tRNA1(Val) + S-adenosyl-L-homocysteine + H(+)
- TrmO, tRNA (Thr-GGU) A37 N6-methylase (COG1720; EC 2.1.1.-): B1H56_RS08905 (WP_066522492.1, 229 aa)
- Trm14, tRNA-G6 N2-methylase Trm14 (COG0116; EC 2.1.1.256): B1H56_RS04575 (WP_066518444.1, 372 aa), B1H56_RS06390 (WP_066517645.1, 491 aa)
  guanosine(6) in tRNA + S-adenosyl-L-methionine = N(2)-methylguanosine(6) in tRNA + S-adenosyl-L-homocysteine + H(+)
- TruA, tRNA-U38,U39,U40 pseudouridine synthase TruA (COG0101; EC 5.4.99.12): B1H56_RS10075 (WP_066522672.1, 252 aa)
  uridine(38/39/40) in tRNA = pseudouridine(38/39/40) in tRNA
- TruB, tRNA-U55 pseudouridine synthase TruB (COG0130; EC 5.4.99.25): B1H56_RS03435 (WP_147554681.1, 295 aa)
  uridine(55) in tRNA = pseudouridine(55) in tRNA
Not found in this genome: MiaE (COG4445), Bud32 (COG3642), Pcc1 (COG2892), Trm11 (COG1041), TrmB (COG0220), MnmC (COG4121), QueC (COG0603), QueD (COG0720), QueFC (COG0780), CCA1 (COG1746), Cgi121 (COG1617), Gcd14 (COG2519), Pus10 (COG1258), SEN2 (COG1676), SelU (COG2603), Tan1 (COG1818), Thg1 (COG4021), TiaS (COG1571), TmcA (COG1444), Trl1 (COG5324), Trm5 (COG2520), Trm7 (COG0293), TrmJ (COG0565), CmoB (COG0500), TrmR (COG4122), TrmY (COG1901), Trm1 (COG1867), Trm10 (COG2419), TruD (COG0585), Tyw1 (COG0731), Tyw3 (COG1590),  (COG2117)
